Pentose and glucuronate interconversions in Mobilicoccus massiliensis DSM 29065
Subsystem of AGORA2 Mobilicoccus massiliensis DSM 29065, a genome-scale metabolic model of Mobilicoccus massiliensis DSM 29065, version 2.01. It holds 10 reactions and 6 genes.
Reactions are grouped by the subsystem they have in other AGORA2 strains.

- 2,5-Dioxopentanoate + H2O + NADP+ <=> 2-Oxoglutarate + 2 H+ + NADPH in the cytoplasm. 2,5-dioxopentanoate:NADP+ 5-oxidoreductase (EC 1.2.1.3, 1.2.1.26), encoded by BN1197_RS06350. MetaNetX MNXR5727.
- 2-Dehydro-D-gluconate + NADP+ <=> 2,5-diketo-D-gluconate + H+ + NADPH in the cytoplasm. 2-dehydro-D-gluconate:NADP+ 2-oxidoreductase, encoded by BN1197_RS01270.
- L-arabinitol + NADP+ <=> L-arabinose + H+ + NADPH in the cytoplasm. L-arabinitol:NADP oxidoreductase (EC 1.1.1.21), encoded by BN1197_RS04765. MetaNetX MNXR757.
- L-arabinose <=> L-Ribulose in the cytoplasm. L-arabinose isomerase (EC 5.3.1.4), no gene assigned. MetaNetX MNXR5440.
- D-glucuronate <=> D-Fructuronate in the cytoplasm. glucuronate isomerase (D-glucuronate) (EC 5.3.1.12), encoded by BN1197_RS07660. MetaNetX MNXR2849.
- D-Mannonate + NAD+ <=> D-Fructuronate + H+ + NADH in the cytoplasm. Mannonate oxidoreductase (EC 1.1.1.57), encoded by BN1197_RS07655. MetaNetX MNXR3421.
- D-Galacturonate <=> D-Tagaturonate in the cytoplasm. glucuronate isomerase (D-galacturonate) (EC 5.3.1.12), encoded by BN1197_RS07660. MetaNetX MNXR84894.
- L-Ribulose 5-phosphate <=> D-xylulose 5-phosphate(2-) in the cytoplasm. L-ribulose-phosphate 4-epimerase (EC 5.1.3.4), no gene assigned. MetaNetX MNXR4588.
- H2O + 2 NAD+ + UDPglucose <=> 3 H+ + 2 NADH + UDP-D-glucuronate in the cytoplasm. UDPglucoseNAD+ oxidoreductase (EC 1.1.1.22), encoded by BN1197_RS01150. MetaNetX MNXR70030.
- aldehydo-D-xylose <=> D-xylulose in the cytoplasm. xylose isomerase (EC 5.3.1.5), no gene assigned. MetaNetX MNXR93714.

Genes: BN1197_RS06350, BN1197_RS01270, BN1197_RS04765, BN1197_RS07660, BN1197_RS07655, BN1197_RS01150